Organism: Mus musculus
Source: Rat Genome Database disease ontology annotations
Evidence codes: ISO sequence orthology

Genes annotated directly (1):
- Eya4 (EYA transcriptional coactivator and phosphatase 4): ISO from CTD; ISO from OMIM; ISO from ClinVar PMID:11159937

Disease: dilated cardiomyopathy 1J
A dilated cardiomyopathy that has material basis in mutation in the EYA4 gene on chromosome 6q23.2.
Identifier: DOID:0110440
Synonyms: CMD1J; dilated cardiomyopathy with sensorineural hearing loss, autosomal dominant; neurosensory deafness with dilated cardiomyopathy; neurosensory hearing loss with dilated cardiomyopathy; sensorineural deafness with dilated cardiomyopathy; sensorineural hearing loss with dilated cardiomyopathy
Parent terms: is a monogenic disease; is a sensorineural hearing loss; is a dilated cardiomyopathy
